Organism: Fistulina hepatica ATCC 64428. Proteins placed by automatic annotation (unreviewed entries).

Sub-pathway: L-alpha-aminoadipate from 2-oxoglutarate
Step 1 of 5: homocitrate synthase (EC 2.3.3.14). Genes: FISHEDRAFT_36413 (A0A0D7AM21)
  acetyl-CoA + 2-oxoglutarate + H2O = (2R)-homocitrate + CoA + H(+) [RHEA:12929]

Sub-pathway: L-lysine from L-alpha-aminoadipate (fungal route)
Step 1 of 3: L-2-aminoadipate reductase (EC 1.2.1.95); L-aminoadipate-semialdehyde dehydrogenase (EC 1.2.1.31). Genes: FISHEDRAFT_76899 (A0A0D7A1Y9)
  (S)-2-amino-6-oxohexanoate + AMP + diphosphate + NADP(+) = L-2-aminoadipate + NADPH + ATP + H(+) [RHEA:46936]
  (S)-2-amino-6-oxohexanoate + NAD(+) + H2O = L-2-aminoadipate + NADH + 2 H(+) [RHEA:12308]
  (S)-2-amino-6-oxohexanoate + NADP(+) + H2O = L-2-aminoadipate + NADPH + 2 H(+) [RHEA:12304]
Step 3 of 3: saccharopine dehydrogenase (NAD(+), L-lysine-forming) (EC 1.5.1.7). Genes: FISHEDRAFT_49357 (A0A0D7A3R2)
  L-saccharopine + NAD(+) + H2O = L-lysine + 2-oxoglutarate + NADH + H(+) [RHEA:12440]

Pathway: L-lysine biosynthesis via AAA pathway (amino-acid biosynthesis) in Fistulina hepatica ATCC 64428.
